Organism: Lotus japonicus
Source: PlantRegMap
Method: promoter scan with the factor's binding motif, no further support

Genes with the motif in their promoter (753):
Lj4g3v1089320 Lj4g3v0336370 Lj0g3v0073479 Lj6g3v0204700 Lj2g3v2015200 Lj0g3v0199009 Lj4g3v3093970 Lj0g3v0128169 Lj2g3v0462540 Lj3g3v3513440 Lj0g3v0177169 Lj0g3v0226549 Lj1g3v3978200 Lj1g3v4764220 Lj5g3v1003030 Lj0g3v0259679 Lj3g3v0718690 Lj3g3v3082380 Lj3g3v1378370 Lj5g3v1697690 Lj0g3v0261359 Lj3g3v0807570 Lj0g3v0082869 Lj3g3v0950820 Lj0g3v0129609
Lj0g3v0159629 Lj0g3v0039719 Lj1g3v4789570 Lj0g3v0141789 Lj5g3v1988580 Lj2g3v0461500 Lj3g3v0462280 Lj4g3v1388060 Lj0g3v0185229 Lj0g3v0086189 Lj0g3v0284859 Lj4g3v1389490 Lj6g3v1065690 Lj2g3v2843380 Lj6g3v0528550 Lj5g3v2027150 Lj5g3v0002160 Lj2g3v0856500 Lj3g3v1421800 Lj6g3v1966860 Lj3g3v1114680 Lj3g3v1421810 Lj2g3v1483000 Lj1g3v3063870 Lj3g3v1089390
Lj2g3v3223950 Lj4g3v1724020 Lj2g3v1022250 Lj0g3v0003809 Lj0g3v0060299 Lj5g3v1889580 Lj1g3v1289040 Lj5g3v1697680 Lj4g3v1983260 Lj6g3v0030010 Lj2g3v2017530 Lj5g3v0876140 Lj2g3v2555900 Lj3g3v2247220 Lj1g3v4288920 Lj0g3v0017319 Lj2g3v0582830 Lj2g3v2183320 Lj4g3v0412640 Lj2g3v2661460 Lj0g3v0009789 Lj0g3v0255779 Lj0g3v0153449 Lj2g3v0914610 Lj4g3v0680920
Lj1g3v0526500 Lj2g3v2904950 Lj4g3v2871870 Lj0g3v0276589 Lj4g3v2228970 Lj0g3v0126139 Lj0g3v0138709 Lj2g3v2017570 Lj1g3v4931560 Lj1g3v1079430 Lj6g3v2017460 Lj5g3v2240830 Lj6g3v1229370 Lj1g3v2811630 Lj5g3v1712570 Lj2g3v0115040 Lj6g3v1187420 Lj0g3v0184419 Lj3g3v2809060 Lj0g3v0008149 Lj0g3v0171459 Lj1g3v4047410 Lj1g3v4779480 Lj2g3v3125480 Lj3g3v2706630
Lj3g3v3513680 Lj1g3v2394320 Lj0g3v0240339 Lj0g3v0243479 Lj1g3v0898820 Lj6g3v2168660 Lj3g3v1129000 Lj5g3v0710910 Lj0g3v0271499 Lj5g3v1168400 Lj2g3v0856510 Lj6g3v2095720 Lj0g3v0267469 Lj3g3v0964380 Lj0g3v0060829 Lj2g3v2017720 Lj0g3v0100099 Lj5g3v0347600 Lj1g3v0250230 Lj3g3v0826120 Lj3g3v2315480 Lj0g3v0049789 Lj1g3v2840240 Lj3g3v1015430 Lj4g3v0473160
Lj6g3v1970220 Lj2g3v1265070 Lj0g3v0046199 Lj0g3v0154679 Lj1g3v1686710 Lj4g3v2604230 Lj5g3v1712580 Lj0g3v0038959 Lj0g3v0090209 Lj2g3v2571130 Lj0g3v0093959 Lj1g3v4554620 Lj0g3v0194049 Lj1g3v3718130 Lj0g3v0162779 Lj0g3v0225589 Lj2g3v3105860 Lj6g3v0561840 Lj2g3v2001450 Lj1g3v2835950 Lj3g3v0462380 Lj3g3v1423970 Lj2g3v0687990 Lj0g3v0117999 Lj2g3v2926380
Lj0g3v0186299 Lj4g3v1881350 Lj0g3v0067669 Lj1g3v0705420 Lj0g3v0077349 Lj3g3v2723810 Lj4g3v3113300 Lj1g3v1932790 Lj1g3v1638580 Lj4g3v1785980 Lj2g3v0661330 Lj0g3v0017309 Lj3g3v0323340 Lj4g3v2119290 Lj0g3v0038009 Lj1g3v2337910 Lj1g3v2979180 Lj4g3v1037630 Lj0g3v0071079 Lj0g3v0000429 Lj0g3v0125779 Lj6g3v0657920 Lj0g3v0167339 Lj0g3v0261349 Lj5g3v1129570
Lj5g3v2169540 Lj4g3v2172560 Lj3g3v3666560 Lj4g3v0975510 Lj0g3v0087669 Lj1g3v3753760 Lj0g3v0009399 Lj5g3v1327750 Lj1g3v4058490 Lj1g3v1079230 Lj0g3v0062939 Lj0g3v0129119 Lj0g3v0011739 Lj1g3v4763520 Lj1g3v4752920 Lj6g3v1371820 Lj3g3v0718350 Lj5g3v0975290 Lj0g3v0164679 Lj4g3v0473030 Lj6g3v0002290 Lj1g3v2143360 Lj5g3v0869580 Lj0g3v0075399 Lj2g3v1695280
Lj0g3v0265759 Lj3g3v0462010 Lj2g3v0949390 Lj0g3v0069269 Lj0g3v0159639 Lj6g3v0030050 Lj1g3v3329020 Lj3g3v1378380 Lj0g3v0258099 Lj1g3v3918190 Lj0g3v0210599 Lj1g3v1077740 Lj0g3v0186179 Lj6g3v0898760 Lj2g3v2088130 Lj4g3v3115090 Lj0g3v0048679 Lj0g3v0217459 Lj1g3v4548980 Lj0g3v0065729 Lj5g3v0626690 Lj0g3v0220539 Lj0g3v0070149 Lj1g3v0984150 Lj4g3v0281040
Lj3g3v2315430 Lj1g3v3964600 Lj6g3v0938170 Lj6g3v1753110 Lj0g3v0196189 Lj6g3v0673390 Lj4g3v1614780 Lj3g3v1487200 Lj0g3v0180279 Lj0g3v0280209 Lj2g3v0636390 Lj1g3v3329470 Lj1g3v2546220 Lj6g3v0931360 Lj2g3v0895430 Lj2g3v2088120 Lj5g3v0466010 Lj5g3v0106050 Lj6g3v1692910 Lj6g3v1319760 Lj1g3v1386460 Lj5g3v1605520 Lj6g3v1722690 Lj1g3v4931310 Lj0g3v0196079
Lj1g3v2141020 Lj2g3v3121060 Lj2g3v1670780 Lj0g3v0079559 Lj4g3v0286260 Lj2g3v0276510 Lj0g3v0183329 Lj5g3v1722680 Lj5g3v1927300 Lj4g3v1273580 Lj0g3v0085459 Lj0g3v0106829 Lj0g3v0226989 Lj2g3v0852090 Lj4g3v0071050 Lj5g3v1988570 Lj5g3v0255530 Lj3g3v1425020 Lj6g3v0933680 Lj2g3v1470860 Lj1g3v2141070 Lj1g3v0913190 Lj2g3v2925300 Lj0g3v0267739 Lj1g3v4931300
Lj1g3v3847030 Lj0g3v0203979 Lj1g3v1526240.2 Lj1g3v2373650 Lj3g3v0461670 Lj3g3v1049000 Lj1g3v1525990 Lj5g3v0962940 Lj1g3v4081750 Lj2g3v0026940 Lj0g3v0196179 Lj3g3v1959040 Lj6g3v1966980 Lj0g3v0272509 Lj3g3v3639170 Lj0g3v0120809 Lj0g3v0060429 Lj3g3v0002180 Lj1g3v2582330 Lj4g3v1936560 Lj5g3v2237570 Lj4g3v1090510 Lj1g3v4467770 Lj2g3v0582820 Lj0g3v0269569
Lj0g3v0042319 Lj2g3v0308650 Lj4g3v1202170 Lj3g3v3617810 Lj1g3v1077750 Lj1g3v1079180 Lj2g3v1155480 Lj5g3v1131750 Lj4g3v2021640 Lj0g3v0009259 Lj5g3v0511040 Lj1g3v0438910 Lj2g3v2794580 Lj0g3v0145509 Lj2g3v0436620 Lj0g3v0171189 Lj3g3v2888370 Lj1g3v1079420 Lj3g3v0906970 Lj0g3v0246819 Lj1g3v2093190 Lj2g3v3137150 Lj2g3v2926400 Lj6g3v1329840 Lj0g3v0282459
Lj1g3v0412580 Lj1g3v0438920 Lj2g3v3224100 Lj4g3v0166160 Lj0g3v0043809 Lj3g3v3053390 Lj0g3v0247709 Lj1g3v1380820 Lj3g3v1728990 Lj1g3v0969930 Lj5g3v2260730 Lj0g3v0273929 Lj2g3v1470850 Lj6g3v1984510 Lj4g3v2949950 Lj3g3v0429350 Lj4g3v0254290 Lj0g3v0280589 Lj1g3v0898750 Lj2g3v2974860 Lj5g3v1666260 Lj4g3v0708660 Lj2g3v1068810 Lj6g3v1915960 Lj4g3v0450000
Lj6g3v0585840 Lj5g3v0614390 Lj0g3v0256889 Lj5g3v0405070 Lj1g3v2141040 Lj0g3v0285309 Lj1g3v4081740 Lj4g3v1328900 Lj1g3v1969390 Lj2g3v1196750 Lj0g3v0047499 Lj2g3v2390110 Lj6g3v2218900 Lj2g3v1349380 Lj5g3v1118350 Lj0g3v0280509 Lj0g3v0176499 Lj0g3v0095119 Lj1g3v0250020 Lj5g3v0404780 Lj0g3v0160229 Lj1g3v1720130 Lj4g3v0684150 Lj0g3v0117359 Lj2g3v0694720
Lj5g3v0294860 Lj1g3v3974800 Lj1g3v0026680 Lj1g3v2254720 Lj4g3v1893240 Lj1g3v4479130 Lj3g3v0429250 Lj0g3v0077439 Lj1g3v2609230 Lj0g3v0122819 Lj4g3v0408370 Lj3g3v1261160 Lj4g3v1314840 Lj0g3v0048659 Lj0g3v0005889 Lj0g3v0112129 Lj4g3v2820140 Lj0g3v0041089 Lj3g3v2809050 Lj0g3v0032109 Lj1g3v1991750 Lj1g3v2824930 Lj1g3v1526250 Lj1g3v4579120 Lj2g3v0856440
Lj2g3v2829850 Lj2g3v3319260 Lj0g3v0065269 Lj0g3v0151989 Lj0g3v0163019 Lj2g3v0299140 Lj5g3v0641450 Lj2g3v1536330 Lj4g3v0070960 Lj3g3v0336730 Lj4g3v0200150 Lj2g3v1277310 Lj0g3v0144279 Lj3g3v1048950 Lj6g3v0410540 Lj1g3v2097280 Lj3g3v2838550 Lj5g3v2263960 Lj0g3v0161899 Lj5g3v1129670 Lj4g3v0336130 Lj3g3v0323210 Lj3g3v0549630 Lj0g3v0056189 Lj4g3v1600360
Lj2g3v3125590 Lj1g3v4831820 Lj3g3v0819890 Lj4g3v0137760 Lj0g3v0072839 Lj0g3v0225389 Lj1g3v2627510 Lj0g3v0225599 Lj3g3v2784670 Lj0g3v0123129 Lj4g3v1140650 Lj0g3v0093949 Lj4g3v1880240 Lj1g3v3943740 Lj3g3v2576590 Lj4g3v1273830 Lj0g3v0077909 Lj1g3v1638590 Lj0g3v0017329 Lj4g3v1720820 Lj6g3v1371810 Lj1g3v3902490 Lj3g3v1075140 Lj3g3v3711310 Lj0g3v0188879
Lj4g3v0668120 Lj0g3v0096159 Lj5g3v0309130 Lj0g3v0265749 Lj4g3v2057290 Lj6g3v1966970 Lj0g3v0280329 Lj3g3v2316730 Lj0g3v0244359 Lj5g3v0510870 Lj1g3v2979200 Lj3g3v0708130 Lj0g3v0098639 Lj6g3v2081340 Lj6g3v0657890 Lj0g3v0151839 Lj1g3v2113660 Lj0g3v0168349 Lj4g3v1089430 Lj5g3v1927290 Lj0g3v0278749 Lj0g3v0020129 Lj3g3v2315460 Lj2g3v1069230 Lj4g3v0337970
Lj2g3v1034720 Lj2g3v1168790 Lj4g3v0258600 Lj6g3v0931350 Lj0g3v0193049 Lj0g3v0103829 Lj0g3v0069279 Lj3g3v2735150 Lj0g3v0241539 Lj2g3v0849000 Lj3g3v2665420 Lj0g3v0207209 Lj0g3v0199289 Lj0g3v0015839 Lj1g3v4998470 Lj5g3v0614980 Lj0g3v0267029 Lj5g3v0614680 Lj1g3v4724810 Lj6g3v2192190 Lj0g3v0239289 Lj0g3v0173309 Lj4g3v1202160 Lj4g3v3116350 Lj1g3v2922650
Lj4g3v0620700 Lj4g3v0287320 Lj5g3v1358280 Lj5g3v0540100 Lj0g3v0009059 Lj1g3v4515700 Lj4g3v0768480 Lj0g3v0172479 Lj0g3v0098499 Lj0g3v0245119 Lj0g3v0063279 Lj0g3v0229849 Lj3g3v2576580 Lj0g3v0041439 Lj5g3v1697660 Lj3g3v1581550 Lj1g3v3329580 Lj1g3v0968910 Lj4g3v0756980 Lj6g3v1094860 Lj1g3v3254650 Lj5g3v0878370 Lj1g3v3648750 Lj0g3v0128999 Lj2g3v2879470
Lj0g3v0127809 Lj3g3v3386670 Lj5g3v2179680 Lj1g3v4752930 Lj0g3v0266179 Lj0g3v0011429 Lj1g3v3557100 Lj4g3v2871750 Lj1g3v3220270 Lj0g3v0089279 Lj1g3v0415520 Lj1g3v4752950 Lj0g3v0260439 Lj0g3v0032469 Lj2g3v0042630 Lj0g3v0268049 Lj0g3v0284239 Lj0g3v0094349 Lj6g3v0057750 Lj3g3v0462120 Lj0g3v0143159 Lj2g3v1172450 Lj0g3v0182399 Lj3g3v0044090 Lj0g3v0121499
Lj4g3v0210390 Lj5g3v1426510 Lj2g3v0992540 Lj2g3v1779810 Lj4g3v2963480 Lj1g3v4578710 Lj2g3v3245760 Lj0g3v0240589 Lj1g3v2580690 Lj1g3v4081860 Lj5g3v2031900 Lj3g3v2172710 Lj2g3v2183340 Lj0g3v0137569 Lj3g3v0139580 Lj5g3v2013550 Lj5g3v0921300 Lj2g3v1389200 Lj0g3v0285489 Lj4g3v1327430 Lj1g3v2627500 Lj0g3v0032549 Lj0g3v0073019 Lj5g3v0404860 Lj4g3v0473020
Lj3g3v0937680 Lj0g3v0174019 Lj2g3v1733450 Lj0g3v0165989 Lj2g3v1670790 Lj1g3v2374840 Lj5g3v2013720 Lj0g3v0007099 Lj0g3v0191449 Lj3g3v1571300 Lj2g3v2974840 Lj4g3v1983500 Lj5g3v0962950 Lj0g3v0054709 Lj1g3v0410150 Lj5g3v0868130 Lj5g3v1598320 Lj5g3v0841000 Lj0g3v0114079 Lj2g3v2612010 Lj4g3v2400540 Lj1g3v0395780 Lj5g3v0845650 Lj0g3v0280319 Lj0g3v0105569
Lj1g3v3847010 Lj0g3v0212059 Lj2g3v2974780 Lj6g3v1018360 Lj2g3v2088110 Lj2g3v0636000 Lj1g3v2727110 Lj1g3v2373660 Lj0g3v0117259 Lj1g3v2093250 Lj0g3v0089909 Lj2g3v1468350 Lj6g3v0508400 Lj0g3v0275679 Lj6g3v2218370 Lj4g3v1389450 Lj4g3v0449990 Lj0g3v0074069 Lj4g3v1389230 Lj4g3v1585910 Lj4g3v1600390 Lj1g3v3328920 Lj0g3v0215539 Lj0g3v0200909 Lj4g3v2478490
Lj3g3v3500170 Lj2g3v2171900 Lj2g3v1267200 Lj0g3v0054699 Lj0g3v0208709 Lj6g3v1269750 Lj0g3v0000639 Lj0g3v0004179 Lj2g3v3109470 Lj0g3v0276459 Lj1g3v2295220 Lj0g3v0094599 Lj1g3v1932550 Lj5g3v2263990 Lj5g3v1174330 Lj4g3v1600370 Lj6g3v0526160 Lj0g3v0273179 Lj2g3v2002570 Lj1g3v3704940 Lj2g3v1984940 Lj2g3v0634910 Lj2g3v0000200 Lj2g3v1510620 Lj3g3v0273600
Lj1g3v5020790 Lj4g3v0756990 Lj4g3v2539320 Lj2g3v0609620 Lj0g3v0085309 Lj2g3v0636220 Lj0g3v0251499 Lj1g3v3764990 Lj0g3v0270689 Lj3g3v0012370 Lj5g3v1853470 Lj4g3v0388280 Lj0g3v0016779 Lj0g3v0209479 Lj2g3v0608560 Lj0g3v0188319 Lj2g3v2001900 Lj6g3v1392450 Lj5g3v2237550 Lj2g3v0916180 Lj5g3v1004280 Lj5g3v2237560 Lj3g3v3083410 Lj1g3v1819870 Lj1g3v4955210
Lj5g3v1073820 Lj2g3v2843370 Lj1g3v2064310 Lj0g3v0250069 Lj6g3v0291920 Lj1g3v2068850 Lj5g3v1806960 Lj5g3v0712210 Lj2g3v1378980 Lj3g3v0290230 Lj1g3v0841520 Lj3g3v2719950 Lj3g3v1820540 Lj1g3v0913210 Lj0g3v0146639 Lj0g3v0075649 Lj0g3v0158189 Lj2g3v1349420.2 Lj5g3v1015310 Lj2g3v2171890 Lj1g3v1526110 Lj5g3v1697670 Lj0g3v0159059 Lj1g3v4081970 Lj3g3v0948660
Lj4g3v1330790 Lj0g3v0008419 Lj2g3v0000190 Lj1g3v3835540 Lj1g3v0264350 Lj0g3v0079569 Lj0g3v0198979 Lj1g3v3904170 Lj3g3v0754930 Lj1g3v0411320 Lj3g3v3386680 Lj0g3v0126349 Lj3g3v3639920 Lj6g3v0435110 Lj2g3v1172630 Lj3g3v0937600 Lj3g3v3211100 Lj0g3v0171469 Lj4g3v1635580 Lj3g3v3085780 Lj0g3v0068669 Lj0g3v0185459 Lj2g3v0661610 Lj2g3v1588520 Lj0g3v0200899
Lj2g3v0191560 Lj3g3v0428790 Lj2g3v1877690 Lj0g3v0157089 Lj4g3v2133920 Lj1g3v4047380 Lj1g3v3592780 Lj3g3v3714390 Lj4g3v3114810 Lj3g3v1543520 Lj0g3v0269529 Lj0g3v0061739 Lj0g3v0232339 Lj5g3v0080910 Lj5g3v2258400 Lj0g3v0157919 Lj3g3v3513670 Lj6g3v1300850 Lj4g3v2400760 Lj6g3v0607250 Lj5g3v1427710 Lj0g3v0059279 Lj5g3v0963160 Lj6g3v0927480 Lj5g3v1796830
Lj0g3v0072849 Lj3g3v0951080 Lj2g3v2984880

Regulon: Lj5g3v0587880 targets
